Aminoacyl-tRNA biosynthesis - Candidatus Fluviicola riflensis
KEGG pathway flu00970
Organism: Candidatus Fluviicola riflensis (Prokaryotes > Bacteria > Bacteroidota > Fluviicola)
Genes are placed on KEGG's reference pathway by orthology. The organism may not use every step.
Class: Genetic Information Processing > Translation

Reactions:
* L-Tyrosine => L-Tyrosyl-tRNA(Tyr). ATP + L-Tyrosine + tRNA(Tyr) <=> AMP + Diphosphate + L-Tyrosyl-tRNA(Tyr) (R02918, EC 6.1.1.1). Catalysed by tyrosyl-tRNA synthetase: CHH17_02880.
* L-Alanine => L-Alanyl-tRNA. ATP + L-Alanine + tRNA(Ala) <=> AMP + Diphosphate + L-Alanyl-tRNA (R03038, EC 6.1.1.7). Catalysed by alanyl-tRNA synthetase: CHH17_11550.
* L-Arginine => L-Arginyl-tRNA(Arg). ATP + L-Arginine + tRNA(Arg) <=> AMP + Diphosphate + L-Arginyl-tRNA(Arg) (R03646, EC 6.1.1.19). Catalysed by arginyl-tRNA synthetase: CHH17_11905.
* L-Asparagine => L-Asparaginyl-tRNA(Asn). ATP + L-Asparagine + tRNA(Asn) <=> AMP + Diphosphate + L-Asparaginyl-tRNA(Asn) (R03648, EC 6.1.1.22). Catalysed by asparaginyl-tRNA synthetase: CHH17_19470.
* L-Asparaginyl-tRNA(Asn) => L-Aspartyl-tRNA(Asn). L-Asparaginyl-tRNA(Asn) + L-Glutamate + Orthophosphate + ADP <=> L-Aspartyl-tRNA(Asn) + L-Glutamine + ATP + H2O (R04212, EC 6.3.5.6). Catalysed by aspartyl-tRNA(Asn)/glutamyl-tRNA(Gln) amidotransferase subunit A: CHH17_17275; aspartyl-tRNA(Asn)/glutamyl-tRNA(Gln) amidotransferase subunit B: CHH17_05915; aspartyl-tRNA(Asn)/glutamyl-tRNA(Gln) amidotransferase subunit C: CHH17_18255.
* L-Cysteine => L-Cysteinyl-tRNA(Cys). ATP + L-Cysteine + tRNA(Cys) <=> AMP + Diphosphate + L-Cysteinyl-tRNA(Cys) (R03650, EC 6.1.1.16). Catalysed by cysteinyl-tRNA synthetase: CHH17_17690.
* Glutaminyl-tRNA => L-Glutamyl-tRNA(Gln). Glutaminyl-tRNA + L-Glutamate + Orthophosphate + ADP <=> L-Glutamyl-tRNA(Gln) + L-Glutamine + ATP + H2O (R03905, EC 6.3.5.7). Catalysed by aspartyl-tRNA(Asn)/glutamyl-tRNA(Gln) amidotransferase subunit A: CHH17_17275; aspartyl-tRNA(Asn)/glutamyl-tRNA(Gln) amidotransferase subunit B: CHH17_05915; aspartyl-tRNA(Asn)/glutamyl-tRNA(Gln) amidotransferase subunit C: CHH17_18255.
* Glycine => Glycyl-tRNA(Gly). ATP + Glycine + tRNA(Gly) <=> AMP + Diphosphate + Glycyl-tRNA(Gly) (R03654, EC 6.1.1.14). Catalysed by glycyl-tRNA synthetase: CHH17_01090.
* L-Histidine => L-Histidyl-tRNA(His). ATP + L-Histidine + tRNA(His) <=> AMP + Diphosphate + L-Histidyl-tRNA(His) (R03655, EC 6.1.1.21). Catalysed by histidyl-tRNA synthetase: CHH17_04885.
* L-Isoleucine => L-Isoleucyl-tRNA(Ile). ATP + L-Isoleucine + tRNA(Ile) <=> AMP + Diphosphate + L-Isoleucyl-tRNA(Ile) (R03656, EC 6.1.1.5). Catalysed by isoleucyl-tRNA synthetase: CHH17_17310.
* L-Leucine => L-Leucyl-tRNA. ATP + L-Leucine + tRNA(Leu) <=> AMP + Diphosphate + L-Leucyl-tRNA (R03657, EC 6.1.1.4). Catalysed by leucyl-tRNA synthetase: CHH17_19025.
* L-Lysine => L-Lysyl-tRNA. ATP + L-Lysine + tRNA(Lys) <=> AMP + Diphosphate + L-Lysyl-tRNA (R03658, EC 6.1.1.6). Catalysed by lysyl-tRNA synthetase, class II: lysS (CHH17_17360).
* L-Methionine => L-Methionyl-tRNA. ATP + L-Methionine + tRNA(Met) <=> AMP + Diphosphate + L-Methionyl-tRNA (R03659, EC 6.1.1.10). Catalysed by methionyl-tRNA synthetase: CHH17_18500.
* L-Methionyl-tRNA + 10-Formyltetrahydrofolate <=> Tetrahydrofolate + N-Formylmethionyl-tRNA (R03940, EC 2.1.2.9). Catalysed by methionyl-tRNA formyltransferase: CHH17_07770, CHH17_11215, CHH17_13945.
* L-Phenylalanine => L-Phenylalanyl-tRNA(Phe). ATP + L-Phenylalanine + tRNA(Phe) <=> AMP + Diphosphate + L-Phenylalanyl-tRNA(Phe) (R03660, EC 6.1.1.20). Catalysed by phenylalanyl-tRNA synthetase alpha chain: CHH17_17940; phenylalanyl-tRNA synthetase beta chain: CHH17_09570.
* L-Proline => L-Prolyl-tRNA(Pro). ATP + L-Proline + tRNA(Pro) <=> AMP + Diphosphate + L-Prolyl-tRNA(Pro) (R03661, EC 6.1.1.15). Catalysed by prolyl-tRNA synthetase: CHH17_08075.
* L-Serine => L-Seryl-tRNA(Ser). ATP + L-Serine + tRNA(Ser) <=> AMP + Diphosphate + L-Seryl-tRNA(Ser) (R03662, EC 6.1.1.11). Catalysed by seryl-tRNA synthetase: CHH17_00815.
* L-Threonine => L-Threonyl-tRNA(Thr). ATP + L-Threonine + tRNA(Thr) <=> AMP + Diphosphate + L-Threonyl-tRNA(Thr) (R03663, EC 6.1.1.3). Catalysed by threonyl-tRNA synthetase: CHH17_11470.
* L-Tryptophan => L-Tryptophanyl-tRNA(Trp). ATP + L-Tryptophan + tRNA(Trp) <=> AMP + Diphosphate + L-Tryptophanyl-tRNA(Trp) (R03664, EC 6.1.1.2). Catalysed by tryptophanyl-tRNA synthetase: trpS (CHH17_18275).
* L-Valine => L-Valyl-tRNA(Val). ATP + L-Valine + tRNA(Val) <=> AMP + Diphosphate + L-Valyl-tRNA(Val) (R03665, EC 6.1.1.9). Catalysed by valyl-tRNA synthetase: CHH17_03750.
* L-Aspartate => L-Aspartyl-tRNA(Asp). tRNA(Asp) + L-Aspartate + ATP <=> L-Aspartyl-tRNA(Asp) + Diphosphate + AMP (R05577, EC 6.1.1.12). Catalysed by aspartyl-tRNA synthetase: CHH17_18310.
* L-Glutamate => L-Glutamyl-tRNA(Glu). tRNA(Glu) + L-Glutamate + ATP <=> L-Glutamyl-tRNA(Glu) + Diphosphate + AMP (R05578, EC 6.1.1.17). Catalysed by glutamyl-tRNA synthetase: CHH17_18640.
* L-Serine => L-Seryl-tRNA(Sec). ATP + L-Serine + tRNA(Sec) <=> AMP + Diphosphate + L-Seryl-tRNA(Sec) (R08218, EC 6.1.1.11). Catalysed by seryl-tRNA synthetase: CHH17_00815.

Other genes on the map:
* CHH17_03320: tRNA-Ala [K14218]
* CHH17_03805: tRNA-Ala [K14218]
* CHH17_11825: tRNA-Ala [K14218]
* CHH17_05650: tRNA-Arg [K14219]
* CHH17_06560: tRNA-Arg [K14219]
* CHH17_12730: tRNA-Arg [K14219]
* CHH17_16890: tRNA-Arg [K14219]
* CHH17_18125: tRNA-Asn [K14220]
* CHH17_13240: tRNA-Asp [K14221]
* CHH17_18650: tRNA-Cys [K14222]
* CHH17_16020: tRNA-Gln [K14223]
* CHH17_08085: tRNA-Glu [K14224]
* CHH17_08090: tRNA-Glu [K14224]
* CHH17_01750: tRNA-Gly [K14225]
* CHH17_14565: tRNA-Gly [K14225]
* CHH17_11930: tRNA-His [K14226]
* CHH17_03315: tRNA-Ile [K14227]
* CHH17_03800: tRNA-Ile [K14227]
* CHH17_04610: tRNA-Leu [K14228]
* CHH17_12200: tRNA-Leu [K14228]
* CHH17_14560: tRNA-Leu [K14228]
* CHH17_18480: tRNA-Leu [K14228]
* CHH17_06215: tRNA-Lys [K14229]
* CHH17_09150: tRNA-Met [K14230]
* CHH17_11105: tRNA-Met [K14230]
* CHH17_19425: tRNA-Met [K14230]
* CHH17_15680: tRNA-Phe [K14231]
* CHH17_12725: tRNA-Pro [K14232]
* CHH17_00035: tRNA-Ser [K14233]
* CHH17_12720: tRNA-Ser [K14233]
* CHH17_13515: tRNA-Ser [K14233]
* CHH17_01740: tRNA-Thr [K14234]
* CHH17_01755: tRNA-Thr [K14234]
* CHH17_01765: tRNA-Trp [K14235]
* CHH17_01745: tRNA-Tyr [K14236]
* CHH17_04045: tRNA-Val [K14237]
